Organism: Devosia marina. Proteins placed by automatic annotation (unreviewed entries).

Sub-pathway: dimethylallyl diphosphate from (2E)-4-hydroxy-3-methylbutenyl diphosphate
Step 1 of 1: 4-hydroxy-3-methylbut-2-enyl diphosphate reductase (EC 1.17.7.4). Genes: ispH (GO014_16190, A0A7X3K4Z9)
  dimethylallyl diphosphate + 2 oxidized [2Fe-2S]-[ferredoxin] + H2O = (2E)-4-hydroxy-3-methylbut-2-enyl diphosphate + 2 reduced [2Fe-2S]-[ferredoxin] + 2 H(+) [RHEA:24825]
  isopentenyl diphosphate + 2 oxidized [2Fe-2S]-[ferredoxin] + H2O = (2E)-4-hydroxy-3-methylbut-2-enyl diphosphate + 2 reduced [2Fe-2S]-[ferredoxin] + 2 H(+) [RHEA:24488]

Pathway: dimethylallyl diphosphate biosynthesis (isoprenoid biosynthesis) in Devosia marina.
